Arginine biosynthesis in Anaeromyxobacter dehalogenans 2CP-1

Genome GCF_000022145.1 (Myxococcota); 11 of 12 orthologous groups present.

- ArgA, N-acetylglutamate synthase (COG1246; EC 2.3.1.1): A2CP1_RS00620 (WP_012631569.1, 139 aa), A2CP1_RS05400 (WP_012632425.1, 299 aa), A2CP1_RS10960 (WP_012633366.1, 152 aa)
- ArgJ, Glutamate N-acetyltransferase (ornithine transacetylase) (COG1364; EC 2.3.1.1;EC 2.3.1.35): A2CP1_RS03060 (WP_012632017.1, 699 aa), A2CP1_RS06430 (WP_012632604.1, 439 aa)
- ArgB, N-acetylglutamate kinase (COG0548; EC 2.7.2.8): A2CP1_RS00955 (WP_012631618.1, 272 aa), A2CP1_RS03060 (WP_012632017.1, 699 aa)
- ArgC, N-acetyl-gamma-glutamylphosphate reductase (COG0002; EC 1.2.1.38): A2CP1_RS00950 (WP_012631617.1, 354 aa), A2CP1_RS03065 (WP_012632018.1, 345 aa)
- ArgD, Acetylornithine aminotransferase (COG4992; EC 2.6.1.11;EC 2.6.1.17): A2CP1_RS14515 (WP_012633965.1, 401 aa)
- ArgE, Acetylornithine deacetylase (COG0624; EC 3.5.1.16): A2CP1_RS00945 (WP_012631616.1, 382 aa), A2CP1_RS02965 (WP_012631999.1, 371 aa), A2CP1_RS04535 (WP_012524971.1, 465 aa), A2CP1_RS19995 (WP_015935018.1, 368 aa)
- CarA, Carbamoylphosphate synthase small subunit (COG0505; EC 6.3.5.5): A2CP1_RS11700 (WP_012633495.1, 373 aa)
- CarB, Carbamoylphosphate synthase large subunit (COG0458; EC 6.3.5.5): A2CP1_RS11100 (WP_012633390.1, 1077 aa), A2CP1_RS18495 (WP_015934771.1, 1067 aa)
- ArgF, Ornithine carbamoyltransferase (COG0078; EC 2.1.3.3): A2CP1_RS14510 (WP_012526789.1, 309 aa)
- ArgG, Argininosuccinate synthase (COG0137; EC 6.3.4.5): A2CP1_RS16505 (WP_015934425.1, 450 aa)
- ArgH, Argininosuccinate lyase (COG0165; EC 4.3.2.1): A2CP1_RS21245 (WP_015935248.1, 467 aa)
Not found in this genome: ArgD (COG0160)
